TEX2: predicted functional interactions
Reactome functional interaction network. Organism: Homo sapiens.

- TEX2 has a predicted functional interaction (classifier score) with GRAMD1A (0.89), PDZD8 (0.91), SLC27A3 (0.89).